XMP biosynthesis via salvage pathway in Parasporobacterium paucivorans DSM 15970

Class: Purine metabolism. Proteins placed by automatic annotation (unreviewed entries).

Sub-pathway: XMP from xanthine
Step 1 of 1: xanthine phosphoribosyltransferase (EC 2.4.2.22). Genes: xpt (SAMN02745691_01963, A0A1M6JB54)
  XMP + diphosphate = xanthine + 5-phospho-alpha-D-ribose 1-diphosphate [RHEA:10800]
